One subsystem of KBase model GCF_000312705.1, a genome-scale metabolic model of Anabaena sp. 90: 11 reactions and 8 genes.
The model file names no subsystems; reactions are grouped by the subsystem or pathway that their identifiers have in BiGG, VMH, KEGG or MetaCyc, so a group may be only a fragment of its pathway.

reaction | equation | compartment | EC | gene rule | PMID
ATP:pantothenate 4'-phosphotransferase | ATP + PAN <-> ADP + H+ + 4-phosphopantothenate | cytosol | 2.7.1.33 | ANA_RS21145 | -
(R)-4'-Phosphopantothenate:L-cysteine ligase | CTP + L-Cysteine + 4-phosphopantothenate -> PPi + CMP + 2 H+ + (R)-4'-Phosphopantothenoyl-L-cysteine | cytosol | 6.3.2.5 | ANA_RS02905 | -
N-[(R)-4'-Phosphopantothenoyl]-L-cysteine carboxy-lyase | H+ + (R)-4'-Phosphopantothenoyl-L-cysteine -> CO2 + Phosphopantetheine | cytosol | 4.1.1.36 | ANA_RS02905 | -
ATP:pantetheine-4'-phosphate adenylyltransferase | ATP + Phosphopantetheine <-> PPi + Dephospho-CoA | cytosol | 2.7.7.3 | ANA_RS04900 | -
ATP:dephospho-CoA 3'-phosphotransferase | ATP + Dephospho-CoA -> ADP + CoA + H+ | cytosol | 2.7.1.24 | ANA_RS08450 | -
(R)-4'-Phosphopantothenate:L-cysteine ligase | ATP + L-Cysteine + 4-phosphopantothenate -> PPi + AMP + 2 H+ + (R)-4'-Phosphopantothenoyl-L-cysteine | cytosol | 6.3.2.5, 6.3.2.51 | ANA_RS02905 | -
(R)-Pantoate:NADP+ 2-oxidoreductase | NADP + Pantoate <-> NADPH + H+ + 2-Dehydropantoate | cytosol | 1.1.1.169 | ANA_RS05155 or ANA_RS07325 | -
5,10-Methylenetetrahydrofolate:3-methyl-2-oxobutanoate hydroxymethyltransferase | H2O + 3-Methyl-2-oxobutanoate + 5-10-Methylenetetrahydrofolate <-> Tetrahydrofolate + 2-Dehydropantoate | cytosol | 2.1.2.11 | ANA_RS06590 | -
2,3-Dihydroxy-3-methylbutanoate:NADP+ oxidoreductase (isomerizing) | NADPH + H+ + ALCTT <-> NADP + 2,3-Dihydroxy-isovalerate | cytosol | 1.1.1.86 | ANA_RS05155 | -
2,3-Dihydroxy-3-methylbutanoate hydro-lyase | 2,3-Dihydroxy-isovalerate -> H2O + 3-Methyl-2-oxobutanoate | cytosol | 4.2.1.9 | ANA_RS03770 | -
CoA:apo-[acyl-carrier-protein] pantetheinephosphotransferase | CoA + apo-ACP -> Adenosine 3-5-bisphosphate + ACP | cytosol | 2.7.8.-, 2.7.8.7 | - | -

Subsystem: Pantothenate and CoA biosynthesis